# External stimuli response > gravity

Organism: Triticum dicoccoides
Source: MapMan bin assignment (PLAZA 5.0)

External stimuli response > gravity > sensing and signalling (20):
- TRIDC5AG024190
- LOC119358665 (PH, RCC1 and FYVE domains-containing protein 1-like)
- LOC119305586 (uncharacterized LOC119305586)
- LOC119363162 (protein SHORT-ROOT 1-like)
- LOC119318674 (protein LAZY 1-like)
- LOC119270649 (PH, RCC1 and FYVE domains-containing protein 1-like)
- LOC119272290 (chaperone protein dnaJ 15-like)
- LOC119308436 (protein SCARECROW 2-like)
- LOC119278858 (PH, RCC1 and FYVE domains-containing protein 1-like)
- TRIDC6BG054410
- TRIDC4AG030480
- TRIDC1BG043440
- LOC119354024 (protein SHORT-ROOT 1)
- TRIDC1AG038190
- LOC119295528 (protein SCARECROW 2-like)
- LOC119316129 (PH, RCC1 and FYVE domains-containing protein 1-like)
- LOC119321766 (protein LAZY 1-like)
- LOC119337722 (chaperone protein dnaJ 16-like)
- LOC119317894 (chaperone protein dnaJ 16-like)
- LOC119330157 (chaperone protein dnaJ 16-like)

Identifier: 26.3
Parent bin: External stimuli response
Child terms with annotated genes: External stimuli response > gravity > sensing and signalling (20)
